Pathway: Purine metabolism - Mycobacterium antarcticum
KEGG pathway myq00230
Organism: Mycobacterium antarcticum (Prokaryotes > Bacteria > Actinomycetota > Mycolicibacterium)
Genes are placed on KEGG's reference pathway by orthology. The organism may not use every step.
Only part of this genome's gene assignments is listed here.
Class: Metabolism > Nucleotide metabolism

[De novo purine biosynthesis, PRPP + glutamine => IMP (module M00048, complete in this genome)]
Step 1: 5-Phospho-alpha-D-ribose 1-diphosphate + L-Glutamine => 5-Phosphoribosylamine. 5-Phosphoribosylamine + Diphosphate + L-Glutamate <=> L-Glutamine + 5-Phospho-alpha-D-ribose 1-diphosphate + H2O (R01072, EC 2.4.2.14). Catalysed by amidophosphoribosyltransferase: purF (TUM20985_08090).
Step 2: 5-Phosphoribosylamine => 5'-Phosphoribosylglycinamide. ATP + 5-Phosphoribosylamine + Glycine <=> ADP + Orthophosphate + 5'-Phosphoribosylglycinamide (R04144, EC 6.3.4.13). Catalysed by phosphoribosylamine---glycine ligase: purD (TUM20985_07780).
Step 3: 5'-Phosphoribosylglycinamide => 5'-Phosphoribosyl-N-formylglycinamide. 10-Formyltetrahydrofolate + 5'-Phosphoribosylglycinamide <=> Tetrahydrofolate + 5'-Phosphoribosyl-N-formylglycinamide (R04325, EC 2.1.2.2). Catalysed by phosphoribosylglycinamide formyltransferase 1: purN (TUM20985_10150).
Step 4: 5'-Phosphoribosyl-N-formylglycinamide => 2-(Formamido)-N1-(5'-phosphoribosyl)acetamidine. ATP + 5'-Phosphoribosyl-N-formylglycinamide + L-Glutamine + H2O <=> ADP + Orthophosphate + 2-(Formamido)-N1-(5'-phosphoribosyl)acetamidine + L-Glutamate (R04463, EC 6.3.5.3). Catalysed by phosphoribosylformylglycinamidine synthase subunit PurS: purS (TUM20985_07970); phosphoribosylformylglycinamidine synthase subunit PurQ / glutaminase: purQ (TUM20985_07980); phosphoribosylformylglycinamidine synthase subunit PurL: purL (TUM20985_08030).
Step 5: 2-(Formamido)-N1-(5'-phosphoribosyl)acetamidine => Aminoimidazole ribotide. ATP + 2-(Formamido)-N1-(5'-phosphoribosyl)acetamidine <=> ADP + Orthophosphate + Aminoimidazole ribotide (R04208, EC 6.3.3.1). Catalysed by phosphoribosylformylglycinamidine cyclo-ligase: purM (TUM20985_08120).
Step 6: Aminoimidazole ribotide => 5-Carboxyamino-1-(5-phospho-D-ribosyl)imidazole. ATP + Aminoimidazole ribotide + HCO3- <=> ADP + Orthophosphate + 5-Carboxyamino-1-(5-phospho-D-ribosyl)imidazole (R07404, EC 6.3.4.18). Catalysed by 5-(carboxyamino)imidazole ribonucleotide synthase: purK (TUM20985_44080).
Step 7: 5-Carboxyamino-1-(5-phospho-D-ribosyl)imidazole <=> 1-(5-Phospho-D-ribosyl)-5-amino-4-imidazolecarboxylate (R07405, EC 5.4.99.18). Catalysed by 5-(carboxyamino)imidazole ribonucleotide mutase: purE (TUM20985_44070).
Step 8: 1-(5-Phospho-D-ribosyl)-5-amino-4-imidazolecarboxylate <=> 1-(5'-Phosphoribosyl)-5-amino-4-(N-succinocarboxamide)-imidazole. ATP + 1-(5-Phospho-D-ribosyl)-5-amino-4-imidazolecarboxylate + L-Aspartate <=> ADP + Orthophosphate + 1-(5'-Phosphoribosyl)-5-amino-4-(N-succinocarboxamide)-imidazole (R04591, EC 6.3.2.6). Catalysed by phosphoribosylaminoimidazole-succinocarboxamide synthase: purC (TUM20985_07890).
Step 9: 1-(5'-Phosphoribosyl)-5-amino-4-(N-succinocarboxamide)-imidazole <=> 1-(5'-Phosphoribosyl)-5-amino-4-imidazolecarboxamide. 1-(5'-Phosphoribosyl)-5-amino-4-(N-succinocarboxamide)-imidazole <=> Fumarate + 1-(5'-Phosphoribosyl)-5-amino-4-imidazolecarboxamide (R04559, EC 4.3.2.2). Catalysed by adenylosuccinate lyase: purB (TUM20985_07850).
Step 10: 1-(5'-Phosphoribosyl)-5-amino-4-imidazolecarboxamide => 1-(5'-Phosphoribosyl)-5-formamido-4-imidazolecarboxamide. 10-Formyltetrahydrofolate + 1-(5'-Phosphoribosyl)-5-amino-4-imidazolecarboxamide <=> Tetrahydrofolate + 1-(5'-Phosphoribosyl)-5-formamido-4-imidazolecarboxamide (R04560, EC 2.1.2.3). Catalysed by phosphoribosylaminoimidazolecarboxamide formyltransferase / IMP cyclohydrolase: purH (TUM20985_10160).
Step 11: 1-(5'-Phosphoribosyl)-5-formamido-4-imidazolecarboxamide <=> IMP. IMP + H2O <=> 1-(5'-Phosphoribosyl)-5-formamido-4-imidazolecarboxamide (R01127, EC 3.5.4.10). Catalysed by phosphoribosylaminoimidazolecarboxamide formyltransferase / IMP cyclohydrolase: purH.

[Guanine ribonucleotide biosynthesis, IMP => GDP,GTP (module M00050, complete in this genome)]
Step 1: IMP => Xanthosine 5'-phosphate. IMP + NAD+ + H2O <=> Xanthosine 5'-phosphate + NADH + H+ (R01130, EC 1.1.1.205). Catalysed by IMP dehydrogenase: TUM20985_45910.
Step 2: Xanthosine 5'-phosphate => GMP. ATP + Xanthosine 5'-phosphate + Ammonia <=> AMP + Diphosphate + GMP (R01230, EC 6.3.5.2). Catalysed by GMP synthase (glutamine-hydrolysing): guaA (TUM20985_45890). Alternatively: ATP + Xanthosine 5'-phosphate + L-Glutamine + H2O <=> AMP + Diphosphate + GMP + L-Glutamate (R01231, EC 6.3.5.2). Catalysed by GMP synthase (glutamine-hydrolysing): guaA.
Step 3: GMP <=> GDP. ATP + GMP <=> ADP + GDP (R00332, EC 2.7.4.8). Catalysed by guanylate kinase: gmk (TUM20985_32130).
Step 4: GDP <=> GTP. ATP + GDP <=> ADP + GTP (R00330, EC 2.7.4.6). Catalysed by nucleoside-diphosphate kinase: ndk (TUM20985_18950).

[Adenine ribonucleotide biosynthesis, IMP => ADP,ATP (module M00049, complete in this genome)]
Step 1: IMP => N6-(1,2-Dicarboxyethyl)-AMP. GTP + IMP + L-Aspartate <=> GDP + Orthophosphate + N6-(1,2-Dicarboxyethyl)-AMP (R01135, EC 6.3.4.4). Catalysed by adenylosuccinate synthase: purA (TUM20985_51920).
Step 2: N6-(1,2-Dicarboxyethyl)-AMP => AMP. N6-(1,2-Dicarboxyethyl)-AMP <=> Fumarate + AMP (R01083, EC 4.3.2.2). Catalysed by adenylosuccinate lyase: purB.
Step 3: AMP <=> ADP. ATP + AMP <=> 2 ADP (R00127, EC 2.7.4.3). Catalysed by adenylate kinase: adk (TUM20985_46610).
Step 4: ADP <=> ATP. ATP + NDP <=> ADP + Nucleoside triphosphate (R00331, EC 2.7.4.6). Catalysed by nucleoside-diphosphate kinase: ndk.

[Deoxyribonucleotide biosynthesis, ADP/GDP/CDP/UDP => dATP/dGTP/dCTP/dUTP (module M00053, partly present)]
Step 1: ADP => dADP. dADP + Thioredoxin disulfide + H2O <=> Thioredoxin + ADP (R02017, EC 1.17.4.1). Catalysed by ribonucleoside-diphosphate reductase alpha chain: nrdE (TUM20985_38340).
Step 2: dADP <=> dATP. ATP + dADP <=> ADP + dATP (R01137, EC 2.7.4.6). Catalysed by nucleoside-diphosphate kinase: ndk.
Step 3: New starting compound: GDP => dGDP. dGDP + Thioredoxin disulfide + H2O <=> GDP + Thioredoxin (R02019, EC 1.17.4.1). Catalysed by ribonucleoside-diphosphate reductase alpha chain: nrdE.
Step 4: dGDP <=> dGTP. ATP + dGDP <=> ADP + dGTP (R01857, EC 2.7.4.6). Catalysed by nucleoside-diphosphate kinase: ndk.
Step 5: New starting compound: CDP => dCDP. dCDP + Thioredoxin disulfide + H2O <=> Thioredoxin + CDP (R02024, EC 1.17.4.1). Catalysed by ribonucleoside-diphosphate reductase alpha chain: nrdE.
Step 6: dCDP => dCTP. ATP + dCDP <=> ADP + dCTP (R02326, EC 2.7.4.6). Catalysed by nucleoside-diphosphate kinase: ndk.
Step 7: New starting compound: UDP => dUDP. dUDP + Thioredoxin disulfide + H2O <=> Thioredoxin + UDP (R02018, EC 1.17.4.1). Catalysed by ribonucleoside-diphosphate reductase alpha chain: nrdE.
Step 8: dUDP => dUTP. ATP + dUDP <=> ADP + dUTP (R02331, EC 2.7.4.6). Catalysed by nucleoside-diphosphate kinase: ndk.

[Further reactions]
  Adenosine => Inosine. Adenosine + H2O <=> Inosine + Ammonia (R01560, EC 3.5.4.4). Catalysed by adenosine deaminase: add (TUM20985_45210).
  Inosine <=> Hypoxanthine. Inosine + Orthophosphate <=> Hypoxanthine + alpha-D-Ribose 1-phosphate (R01863, EC 2.4.2.1). Catalysed by purine-nucleoside phosphorylase: punA (TUM20985_44970).
  Allantoate <=> Urea. Allantoate + H2O <=> (S)-Ureidoglycolate + Urea (R02422, EC 3.5.3.4). Catalysed by allantoicase: alc (TUM20985_05690).
  Guanosine <=> Guanine. Guanosine + Orthophosphate <=> Guanine + alpha-D-Ribose 1-phosphate (R02147, EC 2.4.2.1). Catalysed by purine-nucleoside phosphorylase: punA.
  D-Ribose 5-phosphate => 5-Phospho-alpha-D-ribose 1-diphosphate. ATP + D-Ribose 5-phosphate <=> AMP + 5-Phospho-alpha-D-ribose 1-diphosphate (R01049, EC 2.7.6.1). Catalysed by ribose-phosphate pyrophosphokinase: prs (TUM20985_11310).
  1-(5'-Phosphoribosyl)-5-amino-4-imidazolecarboxamide <=> 5-Amino-4-imidazolecarboxyamide. 1-(5'-Phosphoribosyl)-5-amino-4-imidazolecarboxamide + Diphosphate <=> 5-Amino-4-imidazolecarboxyamide + 5-Phospho-alpha-D-ribose 1-diphosphate (R04378, EC 2.4.2.7). Catalysed by adenine phosphoribosyltransferase: apt (TUM20985_33020).
  Hypoxanthine => IMP. IMP + Diphosphate <=> Hypoxanthine + 5-Phospho-alpha-D-ribose 1-diphosphate (R01132, EC 2.4.2.8). Catalysed by hypoxanthine phosphoribosyltransferase: hpt (TUM20985_05750).
  Adenine <=> Deoxyadenosine. Deoxyadenosine + Orthophosphate <=> Adenine + 2-Deoxy-D-ribose 1-phosphate (R02557, EC 2.4.2.1). Catalysed by purine-nucleoside phosphorylase: punA.
  dAMP <=> dADP. ATP + dAMP <=> ADP + dADP (R01547, EC 2.7.4.3). Catalysed by adenylate kinase: adk.
  Deoxyadenosine => Deoxyinosine. Deoxyadenosine + H2O <=> Deoxyinosine + Ammonia (R02556, EC 3.5.4.4). Catalysed by adenosine deaminase: add.
  Deoxyinosine <=> Hypoxanthine. Deoxyinosine + Orthophosphate <=> Hypoxanthine + 2-Deoxy-D-ribose 1-phosphate (R02748, EC 2.4.2.1). Catalysed by purine-nucleoside phosphorylase: punA.
  AMP <=> Adenine. AMP + Diphosphate <=> Adenine + 5-Phospho-alpha-D-ribose 1-diphosphate (R00190, EC 2.4.2.7). Catalysed by adenine phosphoribosyltransferase: apt.
  Adenosine <=> Adenine. Adenosine + Orthophosphate <=> Adenine + alpha-D-Ribose 1-phosphate (R01561, EC 2.4.2.1). Catalysed by purine-nucleoside phosphorylase: punA.
  Xanthine => Xanthosine 5'-phosphate. Xanthosine 5'-phosphate + Diphosphate <=> Xanthine + 5-Phospho-alpha-D-ribose 1-diphosphate (R02142, EC 2.4.2.8). Catalysed by hypoxanthine phosphoribosyltransferase: hpt.
  Xanthosine <=> Xanthine. Xanthosine + Orthophosphate <=> Xanthine + alpha-D-Ribose 1-phosphate (R02297, EC 2.4.2.1). Catalysed by purine-nucleoside phosphorylase: punA.
  (S)-Allantoin <=> (R)(-)-Allantoin (R03925, EC 5.1.99.3). Catalysed by allantoin racemase: TUM20985_47050.
  Urea => HCO3- + Ammonia. Urea + 2 H2O <=> HCO3- + 2 Ammonia (R13420, EC 3.5.1.5). Catalysed by urease subunit alpha: ureC (TUM20985_26680); urease subunit beta: ureB (TUM20985_26690); urease subunit gamma: ureA (TUM20985_26700).
  ADP => P1,P4-Bis(5'-adenosyl)tetraphosphate. ADP + ATP <=> Orthophosphate + P1,P4-Bis(5'-adenosyl)tetraphosphate (R00126, EC 2.7.7.53). Catalysed by ATP adenylyltransferase: TUM20985_33240.
  ATP => AMP. ATP + H2O <=> AMP + Diphosphate (R00087, EC 3.6.1.9). Catalysed by nucleoside triphosphate diphosphatase: mazG (TUM20985_11350).
  ATP => 3',5'-Cyclic AMP. ATP <=> 3',5'-Cyclic AMP + Diphosphate (R00089, EC 4.6.1.1). Catalysed by adenylate cyclase: TUM20985_23830.
  Guanine => GMP. GMP + Diphosphate <=> Guanine + 5-Phospho-alpha-D-ribose 1-diphosphate (R01229, EC 2.4.2.8). Catalysed by hypoxanthine phosphoribosyltransferase: hpt.
  dGTP => dGMP. dGTP + H2O <=> dGMP + Diphosphate (R01855, EC 3.6.1.-). Catalysed by XTP/dITP diphosphohydrolase: rdgB (TUM20985_15660).
  dGMP <=> dGDP. ATP + dGMP <=> ADP + dGDP (R02090, EC 2.7.4.8). Catalysed by guanylate kinase: gmk.
  N6-Succino-2-amino-2'-deoxyadenylate => dZMP. N6-Succino-2-amino-2'-deoxyadenylate <=> dZMP + Fumarate (R12851, EC 4.3.2.2). Catalysed by adenylosuccinate lyase: purB.
  dZMP => dZDP. dZMP + ATP <=> dZDP + ADP (R12852, EC 2.7.4.8). Catalysed by guanylate kinase: gmk.
  dZDP => dZTP. dZDP + ATP <=> dZTP + ADP (R12853, EC 2.7.4.6). Catalysed by nucleoside-diphosphate kinase: ndk.
  Deoxyguanosine <=> Guanine. Deoxyguanosine + Orthophosphate <=> Guanine + 2-Deoxy-D-ribose 1-phosphate (R01969, EC 2.4.2.1). Catalysed by purine-nucleoside phosphorylase: punA.
  dGTP => Deoxyguanosine. dGTP + H2O <=> Deoxyguanosine + Triphosphate (R01856, EC 3.1.5.1). Catalysed by dGTPase: dgt (TUM20985_19770).
  GTP => GMP. GTP + H2O <=> GMP + Diphosphate (R00426, EC 3.6.1.9). Catalysed by nucleoside triphosphate diphosphatase: mazG.
  GTP => Guanosine 3'-diphosphate 5'-triphosphate. ATP + GTP <=> AMP + Guanosine 3'-diphosphate 5'-triphosphate (R00429, EC 2.7.6.5). Catalysed by GTP diphosphokinase / guanosine-3',5'-bis(diphosphate) 3'-diphosphatase: relA (TUM20985_33010).
  Guanosine 3',5'-bis(diphosphate) <=> GDP. Guanosine 3',5'-bis(diphosphate) + H2O <=> GDP + Diphosphate (R00336, EC 3.1.7.2). Catalysed by GTP diphosphokinase / guanosine-3',5'-bis(diphosphate) 3'-diphosphatase: relA.
  GTP => 3',5'-Cyclic GMP. GTP <=> 3',5'-Cyclic GMP + Diphosphate (R00434, EC 4.6.1.1). Catalysed by adenylate cyclase: TUM20985_23830.
  IDP <=> ITP. ATP + IDP <=> ADP + ITP (R00722, EC 2.7.4.6). Catalysed by nucleoside-diphosphate kinase: ndk.
  ITP => IMP. ITP + H2O <=> IMP + Diphosphate (R00720, EC 3.6.1.66). Catalysed by XTP/dITP diphosphohydrolase: rdgB; nucleoside triphosphate diphosphatase: mazG.
  alpha-D-Ribose 1-phosphate <=> D-Ribose 5-phosphate (R01057, EC 5.4.2.2). Catalysed by phosphoglucomutase: pgm (TUM20985_40770).
  XTP => Xanthosine 5'-phosphate. XTP + H2O <=> Xanthosine 5'-phosphate + Diphosphate (R02720, EC 3.6.1.66). Catalysed by XTP/dITP diphosphohydrolase: rdgB.
  dIDP <=> dITP. ATP + dIDP <=> ADP + dITP (R03530, EC 2.7.4.6). Catalysed by nucleoside-diphosphate kinase: ndk.
  dITP => 2'-Deoxyinosine 5'-phosphate. dITP + H2O <=> 2'-Deoxyinosine 5'-phosphate + Diphosphate (R03531, EC 3.6.1.66). Catalysed by XTP/dITP diphosphohydrolase: rdgB.
  Adenylyl sulfate => P1,P4-Bis(5'-adenosyl)tetraphosphate. Adenylyl sulfate + ATP <=> Sulfate + P1,P4-Bis(5'-adenosyl)tetraphosphate (R01618, EC 2.7.7.53). Catalysed by ATP adenylyltransferase: TUM20985_33240.

[Modules complete in this genome]
  De novo purine biosynthesis, PRPP + glutamine => IMP (M00048)
  Adenine ribonucleotide biosynthesis, IMP => ADP,ATP (M00049)
  Guanine ribonucleotide biosynthesis, IMP => GDP,GTP (M00050)
  PRPP biosynthesis, ribose-5P => PRPP (M00005)
